Protoporphyrin-IX biosynthesis in Kaustia mangrovi

Class: Porphyrin-containing compound metabolism. Proteins placed by automatic annotation (unreviewed entries).

Sub-pathway: 5-aminolevulinate from glycine
Step 1 of 1: 5-aminolevulinate synthase (EC 2.3.1.37). Genes: hemA (HW532_20725, A0A7S8C7P4)
  succinyl-CoA + glycine + H(+) = 5-aminolevulinate + CO2 + CoA [RHEA:12921]

Sub-pathway: coproporphyrinogen-III from 5-aminolevulinate
Step 1 of 4: porphobilinogen synthase (EC 4.2.1.24). Genes: hemB (HW532_20670, A0A7S8HDV8)
  2 5-aminolevulinate = porphobilinogen + 2 H2O + H(+) [RHEA:24064]
Step 2 of 4: hydroxymethylbilane synthase (EC 2.5.1.61). Genes: hemC (HW532_05710, A0A7S8C2P0)
  4 porphobilinogen + H2O = hydroxymethylbilane + 4 NH4(+) [RHEA:13185]
Step 3 of 4: uroporphyrinogen-III synthase (EC 4.2.1.75). Genes: HW532_05715 (A0A7S8C2N2)
  hydroxymethylbilane = uroporphyrinogen III + H2O [RHEA:18965]
Step 4 of 4: uroporphyrinogen decarboxylase (EC 4.1.1.37). Genes: hemE (HW532_12020, A0A7S8C4V1)
  uroporphyrinogen III + 4 H(+) = coproporphyrinogen III + 4 CO2 [RHEA:19865]

Sub-pathway: protoporphyrinogen-IX from coproporphyrinogen-III (AdoMet route)
Step 1 of 1: coproporphyrinogen dehydrogenase (EC 1.3.98.3). Genes: hemN (HW532_08015, A0A7S8C3F3)
  coproporphyrinogen III + 2 S-adenosyl-L-methionine = protoporphyrinogen IX + 2 5'-deoxyadenosine + 2 L-methionine + 2 CO2 [RHEA:15425]

Sub-pathway: protoporphyrinogen-IX from coproporphyrinogen-III (O2 route)
Step 1 of 1: coproporphyrinogen oxidase (EC 1.3.3.3). Genes: hemF (HW532_17325, A0A7S8C6L6)
  coproporphyrinogen III + O2 + 2 H(+) = protoporphyrinogen IX + 2 CO2 + 2 H2O [RHEA:18257]

Sub-pathway: protoporphyrin-IX from protoporphyrinogen-IX
Step 1 of 1. Genes: hemJ (HW532_12015, A0A7S8C4P9)
  protoporphyrinogen IX + 3 A = protoporphyrin IX + 3 AH2 [RHEA:62000]
